Pathway: Base excision repair - Bibersteinia trehalosi USDA-ARS-USMARC-189
KEGG pathway btrh03410
Organism: Bibersteinia trehalosi USDA-ARS-USMARC-189 (Prokaryotes > Bacteria > other Gammaproteobacteria > Bibersteinia)
Projected from a reference pathway through KEGG orthologs, so not all of it need apply to this organism.
Class: Genetic Information Processing > Replication and repair

## Genes
* F543_11840: Endonuclease III [K10773; EC 3.2.2.-, 4.2.99.18]
* F543_4880: Uracil-DNA glycosylase [K03648; EC 3.2.2.27]
* F543_340: A/G-specific adenine glycosylase [K03575; EC 3.2.2.31]
* F543_21200: Formamidopyrimidine-DNA glycosylase [K10563; EC 3.2.2.23, 4.2.99.18]
* F543_2650: DNA-3-methyladenine glycosylase I [K01246; EC 3.2.2.20]
* F543_14020: Exodeoxyribonuclease III [K01142; EC 3.1.11.2]
* F543_7040: endonuclease 4 [K01151; EC 3.1.21.2]
* F543_10910: DNA polymerase I (POL I) [K02335; EC 2.7.7.7]
* F543_13410: Single-stranded-DNA-specific exonuclease recJ [K07462; EC 3.1.-.-]
* F543_17830: DNA ligase [K01972; EC 6.5.1.2]
